MapMan bin: Vesicle trafficking > multi-pathway trafficking regulation > clathrin coated vesicle (CCV) machinery > AP-1 trans-Golgi network cargo adaptor complex > large subunit beta (AP1/2B)
Species: Cucumis sativus
Database: MapMan bin assignment (MapMan store resource 536)
Identifier: 22.5.1.2.2
Parent bin: Vesicle trafficking > multi-pathway trafficking regulation > clathrin coated vesicle (CCV) machinery > AP-1 trans-Golgi network cargo adaptor complex

Genes assigned to this bin (2):
- csav3_5g002640
- csav3_7g003330
